L-phenylalanine biosynthesis in Loigolactobacillus coryniformis subsp. torquens DSM 20004 = KCTC 3535

Class: Amino-acid biosynthesis. Proteins placed by automatic annotation (unreviewed entries).

Sub-pathway: phenylpyruvate from prephenate
Step 1 of 1: prephenate dehydratase (EC 4.2.1.51). Genes: LC20004_06250 (A0A2D1KN48)
  prephenate + H(+) = 3-phenylpyruvate + CO2 + H2O [RHEA:21648]
